Caffeine metabolism - Haliotis rufescens (red abalone)
KEGG pathway hrf00232
Organism: Haliotis rufescens (red abalone) (Eukaryotes > Animals > other Protostomes > Mollusks)
Projected from a reference pathway through KEGG orthologs, so not all of it need apply to this organism.
Class: Metabolism > Biosynthesis of other secondary metabolites

Reactions
- 1-Methylxanthine => 1-Methyluric acid. 1-Methylxanthine + H2O + Oxygen <=> 1-Methyluric acid + Hydrogen peroxide (R07942, EC 1.17.3.2). Catalysed by xanthine dehydrogenase/oxidase: 124121495, 124123849, 124123859, 124131799, 124131800, 124131803, 124138159, 124138160, 124138161, 124138163, 124138164, 124138211, 124138597, 124142279, 124142280, 124145701, 124146369, 125371665.
- 1,7-Dimethylxanthine => 1,7-Dimethyluric acid. 1,7-Dimethylxanthine + Oxygen + H2O <=> 1,7-Dimethyluric acid + Hydrogen peroxide (R07977, EC 1.17.3.2). Catalysed by xanthine dehydrogenase/oxidase: 124121495, 124123849, 124123859, 124131799, 124131800, 124131803, 124138159, 124138160, 124138161, 124138163, 124138164, 124138211, 124138597, 124142279, 124142280, 124145701, 124146369, 125371665.
- Theobromine => 3,7-Dimethyluric acid. Theobromine + H2O + Oxygen <=> 3,7-Dimethyluric acid + Hydrogen peroxide (R07978, EC 1.17.3.2). Catalysed by xanthine dehydrogenase/oxidase: 124121495, 124123849, 124123859, 124131799, 124131800, 124131803, 124138159, 124138160, 124138161, 124138163, 124138164, 124138211, 124138597, 124142279, 124142280, 124145701, 124146369, 125371665.
- 7-Methylxanthine => 7-Methyluric acid. 7-Methylxanthine + Oxygen + H2O <=> 7-Methyluric acid + Hydrogen peroxide (R07979, EC 1.17.3.2). Catalysed by xanthine dehydrogenase/oxidase: 124121495, 124123849, 124123859, 124131799, 124131800, 124131803, 124138159, 124138160, 124138161, 124138163, 124138164, 124138211, 124138597, 124142279, 124142280, 124145701, 124146369, 125371665.
